# Protein processing in endoplasmic reticulum - Nitrosopumilus maritimus
KEGG pathway nmr04141
Organism: Nitrosopumilus maritimus (Prokaryotes > Archaea > Nitrososphaerota > Nitrosopumilus)
Derived from the reference map by orthology, which does not show that the pathway is active here.
Class: Genetic Information Processing > Folding, sorting and degradation

The endoplasmic reticulum (ER) is a subcellular organelle where proteins are folded with the help of lumenal chaperones. Newly synthesized peptides enter the ER via the sec61 pore and are glycosylated. Correctly folded proteins are packaged into transport vesicles that shuttle them to the Golgi complex. Misfolded proteins are retained within the ER lumen in complex with molecular chaperones. Proteins that are terminally misfolded bind to BiP and are directed toward degradation through the proteasome in a process called ER-associated degradation (ERAD). Accumulation of misfolded proteins in the ER causes ER stress and activates a signaling pathway called the unfolded protein response (UPR). In certain severe situations, however, the protective mechanisms activated by the UPR are not sufficient to restore normal ER function and cells die by apoptosis.

[Genes]
- Nmar_0075: Dolichyl-diphosphooligosaccharide--protein glycotransferase [K07151; EC 2.4.99.18]
- Nmar_0011: AAA family ATPase, CDC48 subfamily [K13525]
- Nmar_0101: AAA family ATPase, CDC48 subfamily [K13525]
- Nmar_0010: heat shock protein HSP20 [K13993]
- Nmar_1708: heat shock protein Hsp20 [K13993]
- Nmar_0077: RNA binding S1 domain protein [K03237]
